# Exopolysaccharide biosynthesis - Tsuneonella flava
KEGG pathway tfv00543
Organism: Tsuneonella flava (Prokaryotes > Bacteria > Alphaproteobacteria > Tsuneonella)
Derived from the reference map by orthology, which does not show that the pathway is active here.
Class: Metabolism > Glycan biosynthesis and metabolism

Genes
- IDJ81_00655: WcaI family glycosyltransferase [K03208]
- IDJ81_09720: serine acetyltransferase [K00640; EC 2.3.1.30]
